# A6JK33
Organism: Rattus norvegicus (translated from human by orthology)
Identifier: A6JK33

Regulation collected from pathway and interaction resources:
1. E2f4 regulates transcription of A6JK33 [HTRIdb, PAZAR, ReMap, DoRothEA confidence B; PMID 17531812]
2. Egr1 regulates transcription of A6JK33 [PAZAR, ReMap, DoRothEA confidence B; PMID 20690147]